EFCAB3
Organism: Homo sapiens
Evidence: text mining, prediction, high-throughput screens or automatic expansion of pathway diagrams; not curated as such by hand
Identifier: Q8N7B9
Protein name: EF-hand calcium-binding domain-containing protein 3

Text-mined or predicted regulation:
1. Transcription factors without a cited paper, each regulates transcription of EFCAB3: E2F1, GATA3, SOX2 [PAZAR, DoRothEA confidence D]; SATB1 [ReMap, DoRothEA confidence D]